Organism: Thermoactinomyces vulgaris 2H, genome GCF_005886755.1 (Bacilli); 7 of 10 orthologous groups of one pathway present.

- ThrA, Homoserine dehydrogenase (COG0460; EC 1.1.1.3): FA954_RS03810 (WP_062843082.1, 430 aa), FA954_RS11165 (WP_062842854.1, 431 aa)
  (1) L-homoserine + NAD(+) = L-aspartate 4-semialdehyde + NADH + H(+). (2) L-homoserine + NADP(+) = L-aspartate 4-semialdehyde + NADPH + H(+)
- MetC, Cystathionine gamma-synthase (COG0626; EC 2.5.1.48): FA954_RS02750 (WP_037993134.1, 394 aa), FA954_RS05035 (WP_082240634.1, 382 aa), FA954_RS05040 (WP_121874199.1, 386 aa), FA954_RS11800 (WP_037994170.1, 377 aa)
  O-succinyl-L-homoserine + L-cysteine = L,L-cystathionine + succinate + H(+)
- MET2, Homoserine O-acetyltransferase (COG2021; EC 2.3.1.31): FA954_RS10400 (WP_037993336.1, 354 aa)
  L-homoserine + acetyl-CoA = O-acetyl-L-homoserine + CoA
- MET17, O-acetylhomoserine sulfhydrylase (COG2873; EC 2.5.1.49): FA954_RS11645 (WP_037995193.1, 429 aa)
  O-acetyl-L-homoserine + methanethiol = L-methionine + acetate + H(+)
- MetH1, Methionine synthase I (cobalamin-dependent), methyltransferase domain (COG0646; EC 2.1.1.13): FA954_RS02785 (WP_242062471.1, 1129 aa), FA954_RS02790 (WP_037993125.1, 625 aa)
  (6S)-5-methyl-5,6,7,8-tetrahydrofolate + L-homocysteine = (6S)-5,6,7,8-tetrahydrofolate + L-methionine
- MetH2, Methionine synthase I, cobalamin-binding domain (COG1410; EC 2.1.1.13): FA954_RS02785 (WP_242062471.1, 1129 aa)
  (6S)-5-methyl-5,6,7,8-tetrahydrofolate + L-homocysteine = (6S)-5,6,7,8-tetrahydrofolate + L-methionine
- MetK, S-adenosylmethionine synthetase (COG0192; EC 2.5.1.6): FA954_RS02030 (WP_037996743.1, 399 aa)
  L-methionine + ATP + H2O = S-adenosyl-L-methionine + phosphate + diphosphate
Not found in this genome: MetA (COG1897), MetE (COG0620), MetK2 (COG1812)

Pathway or system: Methionine biosynthesis.
